Organism: Massilia psychrophila. Proteins placed by automatic annotation (unreviewed entries).

Other members. Genes: CR103_02440 (A0A2G8T5P5)

Pathway: urate degradation (purine metabolism) in Massilia psychrophila.
